Murein Biosynthesis in Novosphingobium malaysiense MUSC 273
Subsystem of EMBL GEMs Novosphingobium malaysiense MUSC 273, a genome-scale metabolic model of Novosphingobium malaysiense MUSC 273. It holds 12 reactions and 6 genes.
The model file names no subsystems; reactions are grouped by the subsystem or pathway that their identifiers have in BiGG, VMH, KEGG or MetaCyc, so a group may be only a fragment of its pathway.

1. Murein D,D-carboxypeptidase (murein5p3p) (periplasm), EC 3.4.16.4
   H2O + Two linked disacharide pentapeptide and tripeptide murein units (uncrosslinked, middle of chain) → D-Alanine + Two linked disacharide tetrapeptide and tripeptide murein units (uncrosslinked, middle of chain)  (periplasm)
   Genes: WP_052223318.1

2. Murein L,D-carboxypeptidase (murein4p3p) (periplasm), EC 3.4.17.13
   H2O + Two linked disacharide tetrapeptide and tripeptide murein units (uncrosslinked, middle of chain) → D-Alanine + Two linked disacharide tripeptide murein units (uncrosslinked, middle of chain)  (periplasm)

3. Murein polymerizing transglycosylase
   2 Undecaprenyl-diphospho-N-acetylmuramoyl-(N-acetylglucosamine)-L-ala-D-glu-meso-2,6-diaminopimeloyl-D-ala-D-ala [cytosol] → 2 H+ [cytosol] + 2 Undecaprenyl diphosphate [cytosol] + Two linked disacharide pentapeptide murein units (uncrosslinked, middle of chain) [periplasm]
   Genes: WP_039280947.1 or WP_039282791.1

4. Murein crosslinking transpeptidase 1A:(A2pm->D-ala) (periplasm)
   Two linked disacharide pentapeptide murein units (uncrosslinked, middle of chain) → D-Alanine + Two disacharide linked murein units, pentapeptide crosslinked tetrapeptide (A2pm->D-ala) (middle of chain)  (periplasm)
   Genes: WP_039283282.1 or WP_039285700.1

5. Murein D,D-carboxypeptidase (murein5px4p) (periplasm), EC 3.4.16.4
   H2O + Two disacharide linked murein units, pentapeptide crosslinked tetrapeptide (A2pm->D-ala) (middle of chain) → D-Alanine + Two disacharide linked murein units, tetrapeptide corsslinked tetrapeptide (A2pm->D-ala) (middle of chain)  (periplasm)
   Genes: WP_052223318.1

6. Murein crosslinking transpeptidase 1B:(A2pm->A2pm) (periplasm)
   Two linked disacharide pentapeptide murein units (uncrosslinked, middle of chain) → D-Alanyl-D-alanine + Two disacharide linked murein units, pentapeptide corsslinked tripeptide (A2pm->A2pm) (middle of chain)  (periplasm)
   Genes: WP_039283282.1

7. Murein D,D-carboxypeptidase (murein5p5p) (periplasm), EC 3.4.16.4
   H2O + Two linked disacharide pentapeptide murein units (uncrosslinked, middle of chain) → D-Alanine + Two linked disacharide pentapeptide and tetrapeptide murein units (uncrosslinked, middle of chain)  (periplasm)
   Genes: WP_052223318.1

8. Murein D,D-carboxypeptidase (murein5p4p) (periplasm), EC 3.4.16.4
   H2O + Two linked disacharide pentapeptide and tetrapeptide murein units (uncrosslinked, middle of chain) → D-Alanine + Two linked disacharide tetrapeptide murein units (uncrosslinked, middle of chain)  (periplasm)
   Genes: WP_052223318.1

9. Murein L,D-carboxypeptidase (murein4p4p) (periplasm), EC 3.4.17.13
   H2O + Two linked disacharide tetrapeptide murein units (uncrosslinked, middle of chain) → D-Alanine + Two linked disacharide tetrapeptide and tripeptide murein units (uncrosslinked, middle of chain)  (periplasm)

10. Murein polymerizing transglycosylase 2 (three linked units)
   Undecaprenyl-diphospho-N-acetylmuramoyl-(N-acetylglucosamine)-L-ala-D-glu-meso-2,6-diaminopimeloyl-D-ala-D-ala [cytosol] + Two linked disacharide pentapeptide murein units (uncrosslinked, middle of chain) [periplasm] → H+ [cytosol] + Undecaprenyl diphosphate [cytosol] + Three linked disacharide pentapeptide murein units (uncrosslinked, middle of chain) [periplasm]
   Genes: WP_039278325.1

11. Murein crosslinking transpeptidase 1A:(A2pm->D-ala) (periplasm)
   Three linked disacharide pentapeptide murein units (uncrosslinked, middle of chain) → 2 D-Alanine + Three disacharide linked murein units (pentapeptide crosslinked tetrapeptide (A2pm->D-ala) tetrapeptide corsslinked tetrapeptide (A2pm->D-ala)) (middle of chain)  (periplasm)
   Genes: WP_039283282.1 or WP_039285700.1

12. Murein D,D-carboxypeptidase (murein5px4px4p) (periplasm), EC 3.4.16.4
   H2O + Three disacharide linked murein units (pentapeptide crosslinked tetrapeptide (A2pm->D-ala) tetrapeptide corsslinked tetrapeptide (A2pm->D-ala)) (middle of chain) → D-Alanine + Three disacharide linked murein units (tetrapeptide crosslinked tetrapeptide (A2pm->D-ala) & tetrapeptide corsslinked tetrapeptide (A2pm->D-ala)) (middle of chain)  (periplasm)
   Genes: WP_052223318.1

Genes: WP_039283282.1, WP_039285700.1, WP_052223318.1, WP_039280947.1, WP_039282791.1, WP_039278325.1